Organism: Lupinus albus
Source: MapMan bin assignment (PLAZA 5.0)

Cytoplasm-localized complex (16):
Lalb_Chr17g0346911, Lalb_Chr10g0100411, Lalb_Chr24g0393661, Lalb_Chr11g0074461, Lalb_Chr11g0075081, Lalb_Chr08g0244931, Lalb_Chr14g0375511, Lalb_Chr11g0066631, Lalb_Chr09g0325691, Lalb_Chr24g0399641, Lalb_Chr07g0191111, Lalb_Chr17g0342501, Lalb_Chr07g0180981, Lalb_Chr11g0063241, Lalb_Chr05g0216101, Lalb_Chr08g0232431

Recruitment factor (9):
Lalb_Chr05g0221651, Lalb_Chr09g0330411, Lalb_Chr10g0096021, Lalb_Chr14g0370581, Lalb_Chr16g0385111, Lalb_Chr17g0338571, Lalb_Chr18g0053391, Lalb_Chr22g0353541, Lalb_Chr24g0398201

Regulatory phosphatase positive regulator (5):
Lalb_Chr01g0005041, Lalb_Chr03g0028441, Lalb_Chr16g0376381, Lalb_Chr19g0136231, Lalb_Chr24g0393361

Plasma membrane-localized (1):
Lalb_Chr09g0320081

MapMan bin: Phytohormone action > abscisic acid > perception and signalling > receptor activities
Identifier: 11.1.2.1
Parent bin: Phytohormone action > abscisic acid > perception and signalling
Child terms with annotated genes: Phytohormone action > abscisic acid > perception and signalling > receptor activities > cytoplasm-localized receptor complex (16); Phytohormone action > abscisic acid > perception and signalling > receptor activities > recruitment factor (CAR) (9); Phytohormone action > abscisic acid > perception and signalling > receptor activities > regulatory phosphatase positive regulator (EAR1) (5); Phytohormone action > abscisic acid > perception and signalling > receptor activities > plasma membrane-localized receptor (GTG) (1)
